# Protein modification > glycosylation > N-linked glycosylation > complex N-glycan maturation > class-II glucosidase II heterodimer

Organism: Dioscorea dumetorum
Source: MapMan bin assignment (PLAZA 5.0)

Protein modification > glycosylation > N-linked glycosylation > complex N-glycan maturation > class-II glucosidase II heterodimer > subunit alpha (1):
- DDU801G0162

Protein modification > glycosylation > N-linked glycosylation > complex N-glycan maturation > class-II glucosidase II heterodimer > subunit beta (2):
DDU059G0399, DDU256G0767

Identifier: 18.1.1.6.2
Parent bin: Protein modification > glycosylation > N-linked glycosylation > complex N-glycan maturation
Child terms with annotated genes: Protein modification > glycosylation > N-linked glycosylation > complex N-glycan maturation > class-II glucosidase II heterodimer > subunit alpha (1); Protein modification > glycosylation > N-linked glycosylation > complex N-glycan maturation > class-II glucosidase II heterodimer > subunit beta (2)
